Organism: Cysteiniphilum QT6929, genome GCF_030035755.1 (Gammaproteobacteria); 3 of 3 orthologous groups of one pathway present.

- LipA, Lipoate synthase (COG0320; EC 2.8.1.8): NYP54_RS00460 (WP_283156682.1, 328 aa)
  [[Fe-S] cluster scaffold protein carrying a second [4Fe-4S](2+) cluster] + N(6)-octanoyl-L-lysyl-[protein] + 2 oxidized [2Fe-2S]-[ferredoxin] + 2 S-adenosyl-L-methionine + 4 H(+) = [[Fe-S] cluster scaffold protein] + N(6)-[(R)-dihydrolipoyl]-L-lysyl-[protein] + 4 Fe(3+) + 2 hydrogen sulfide + 2 5'-deoxyadenosine + 2 L-methionine + 2 reduced [2Fe-2S]-[ferredoxin]
- LipB, Lipoate-protein ligase B (COG0321; EC 2.3.1.181): NYP54_RS03975 (WP_283157260.1, 206 aa)
  octanoyl-[ACP] + L-lysyl-[protein] = N(6)-octanoyl-L-lysyl-[protein] + holo-[ACP] + H(+)
- LplA, Lipoate-protein ligase A (COG0095; EC 6.3.1.20): NYP54_RS04070 (WP_283157275.1, 322 aa)
  L-lysyl-[lipoyl-carrier protein] + (R)-lipoate + ATP = N(6)-[(R)-lipoyl]-L-lysyl-[lipoyl-carrier protein] + AMP + diphosphate + H(+)

Pathway or system: Lipoate biosynthesis.
